L-rhamnose degradation in Eisenbergiella porci

Class: Carbohydrate degradation. Proteins placed by automatic annotation (unreviewed entries).

Sub-pathway: glycerone phosphate from L-rhamnose
Step 1 of 3: L-rhamnose isomerase (EC 5.3.1.14). Genes: rhaA (FYJ45_18080, A0A6N7W4F6)
  L-rhamnopyranose = L-rhamnulose [RHEA:23160]
Step 3 of 3: rhamnulose-1-phosphate aldolase (EC 4.1.2.19). Genes: rhaD (FYJ45_25470, A0A6N7WNU0)
  L-rhamnulose 1-phosphate = (S)-lactaldehyde + dihydroxyacetone phosphate [RHEA:19689]
